# Pyruvate metabolism - Chelatococcus daeguensis
KEGG pathway cdq00620
Organism: Chelatococcus daeguensis (Prokaryotes > Bacteria > Alphaproteobacteria > Chelatococcus)
Projected from a reference pathway through KEGG orthologs, so not all of it need apply to this organism.
Class: Metabolism > Carbohydrate metabolism

Pyruvate oxidation, pyruvate => acetyl-CoA (module M00307, complete in this genome):
1. Pyruvate + Thiamin diphosphate => 2-(alpha-Hydroxyethyl)thiamine diphosphate. Pyruvate + Thiamin diphosphate <=> 2-(alpha-Hydroxyethyl)thiamine diphosphate + CO2 (R00014, EC 1.2.4.1). Catalysed by pyruvate dehydrogenase E1 component subunit alpha: BOQ54_09385; pyruvate dehydrogenase E1 component subunit beta: BOQ54_09390; pyruvate dehydrogenase E1 component: BOQ54_04235.
2. 2-(alpha-Hydroxyethyl)thiamine diphosphate + Enzyme N6-(lipoyl)lysine <=> [Dihydrolipoyllysine-residue acetyltransferase] S-acetyldihydrolipoyllysine + Thiamin diphosphate (R03270, EC 1.2.4.1). Catalysed by pyruvate dehydrogenase E1 component subunit alpha: BOQ54_09385; pyruvate dehydrogenase E1 component subunit beta: BOQ54_09390; pyruvate dehydrogenase E1 component: BOQ54_04235.
3. [Dihydrolipoyllysine-residue acetyltransferase] S-acetyldihydrolipoyllysine <=> Acetyl-CoA + Enzyme N6-(dihydrolipoyl)lysine. Acetyl-CoA + Enzyme N6-(dihydrolipoyl)lysine <=> CoA + [Dihydrolipoyllysine-residue acetyltransferase] S-acetyldihydrolipoyllysine (R02569, EC 2.3.1.12). Catalysed by pyruvate dehydrogenase E2 component (dihydrolipoyllysine-residue acetyltransferase): BOQ54_03605, BOQ54_17170, BOQ54_09395.
- Alternative to steps 1-3: Pyruvate => Acetyl-CoA. Pyruvate + CoA + NAD+ <=> Acetyl-CoA + CO2 + NADH + H+ (R00209, EC 1.2.1.104). Catalysed by pyruvate dehydrogenase E1 component subunit alpha: BOQ54_09385; pyruvate dehydrogenase E1 component subunit beta: BOQ54_09390; pyruvate dehydrogenase E1 component: BOQ54_04235; dihydrolipoyl dehydrogenase: BOQ54_01935, BOQ54_12935, BOQ54_09400; pyruvate dehydrogenase E2 component (dihydrolipoyllysine-residue acetyltransferase): BOQ54_03605, BOQ54_17170, BOQ54_09395.
4. Enzyme N6-(dihydrolipoyl)lysine <=> Enzyme N6-(lipoyl)lysine. Enzyme N6-(dihydrolipoyl)lysine + NAD+ <=> Enzyme N6-(lipoyl)lysine + NADH + H+ (R07618, EC 1.8.1.4). Catalysed by dihydrolipoyl dehydrogenase: BOQ54_01935, BOQ54_12935, BOQ54_09400.

Phosphate acetyltransferase-acetate kinase pathway, acetyl-CoA => acetate (module M00579, complete in this genome):
1. Acetyl-CoA <=> Acetyl phosphate. Acetyl-CoA + Orthophosphate <=> CoA + Acetyl phosphate (R00230, EC 2.3.1.8). Catalysed by phosphate acetyltransferase: BOQ54_08720.
2. Acetyl phosphate <=> Acetate. ATP + Acetate <=> ADP + Acetyl phosphate (R00315, EC 2.7.2.1). Catalysed by acetate kinase: BOQ54_08725.

CAM (Crassulacean acid metabolism), light (module M00169, complete in this genome):
1. (S)-Malate <=> Pyruvate + CO2. (S)-Malate + NADP+ <=> Pyruvate + CO2 + NADPH + H+ (R00216, EC 1.1.1.40). Catalysed by malate dehydrogenase (oxaloacetate-decarboxylating)(NADP+): BOQ54_16670, BOQ54_10430.
2. Pyruvate <=> Phosphoenolpyruvate. ATP + Pyruvate + Orthophosphate <=> AMP + Phosphoenolpyruvate + Diphosphate (R00206, EC 2.7.9.1). Catalysed by pyruvate, orthophosphate dikinase: BOQ54_05945.

Further reactions:
- Oxaloacetate <=> (S)-Malate. (S)-Malate + NAD+ <=> Oxaloacetate + NADH + H+ (R00342, EC 1.1.1.37). Catalysed by malate dehydrogenase: BOQ54_01960.
- Phosphoenolpyruvate => Pyruvate. ATP + Pyruvate <=> ADP + Phosphoenolpyruvate (R00200, EC 2.7.1.40). Catalysed by pyruvate kinase: BOQ54_14045.
- Acetyl phosphate => Acetate. Acetyl phosphate + H2O <=> Acetate + Orthophosphate (R00317, EC 3.6.1.7). Catalysed by acylphosphatase: BOQ54_11240.
- Acetate <=> Acetyl adenylate. ATP + Acetate <=> Diphosphate + Acetyl adenylate (R00316, EC 6.2.1.1). Catalysed by acetyl-CoA synthetase: BOQ54_01885, BOQ54_02100.
- Acetyl adenylate <=> Acetyl-CoA. Acetyl adenylate + CoA <=> AMP + Acetyl-CoA (R00236, EC 6.2.1.1). Catalysed by acetyl-CoA synthetase: BOQ54_01885, BOQ54_02100.
- Acetyl-CoA => Acetoacetyl-CoA. 2 Acetyl-CoA <=> CoA + Acetoacetyl-CoA (R00238, EC 2.3.1.9). Catalysed by acetyl-CoA C-acetyltransferase: BOQ54_02355, BOQ54_02480, BOQ54_15845.
- Acetyl-CoA => (S)-Malate. (S)-Malate + CoA <=> Acetyl-CoA + H2O + Glyoxylate (R00472, EC 2.3.3.9). Catalysed by malate synthase: BOQ54_10075.
- Pyruvate => Oxaloacetate. ATP + Pyruvate + HCO3- <=> ADP + Orthophosphate + Oxaloacetate (R00344, EC 6.4.1.1). Catalysed by pyruvate carboxylase: BOQ54_07405.
- Acetyl-CoA => Malonyl-CoA. ATP + Acetyl-CoA + HCO3- <=> ADP + Orthophosphate + Malonyl-CoA (R00742, EC 6.4.1.2). Catalysed by acetyl-CoA carboxylase, biotin carboxylase subunit: BOQ54_08855; acetyl-CoA carboxylase carboxyl transferase subunit alpha: BOQ54_00660; acetyl-CoA carboxylase carboxyl transferase subunit beta: BOQ54_01005; acetyl-CoA carboxylase biotin carboxyl carrier protein: BOQ54_08860.
- Acetyl-CoA => alpha-Isopropylmalate. alpha-Isopropylmalate + CoA <=> Acetyl-CoA + 3-Methyl-2-oxobutanoic acid + H2O (R01213, EC 2.3.3.13). Catalysed by 2-isopropylmalate synthase: BOQ54_12390, BOQ54_07140.
- (R)-Lactate => Pyruvate. (R)-Lactate + 2 Ferricytochrome c <=> Pyruvate + 2 Ferrocytochrome c + 2 H+ (R00197, EC 1.1.2.4). Catalysed by D-lactate dehydrogenase (cytochrome): BOQ54_12555.
- Oxaloacetate <=> Phosphoenolpyruvate. ATP + Oxaloacetate <=> ADP + Phosphoenolpyruvate + CO2 (R00341, EC 4.1.1.49). Catalysed by phosphoenolpyruvate carboxykinase (ATP): BOQ54_01045.
- Phosphoenolpyruvate => Pyruvate. Nucleoside triphosphate + Pyruvate <=> NDP + Phosphoenolpyruvate (R02320, EC 2.7.1.40). Catalysed by pyruvate kinase: BOQ54_14045.
- (S)-Malate <=> Fumarate. (S)-Malate <=> Fumarate + H2O (R01082, EC 4.2.1.2). Catalysed by fumarate hydratase, class I: BOQ54_14375; fumarate hydratase, class II: BOQ54_12530.
- (S)-Lactate => Pyruvate. (S)-Lactate + 2 Ferricytochrome c <=> Pyruvate + 2 Ferrocytochrome c + 2 H+ (R00196, EC 1.1.2.3). Catalysed by L-lactate dehydrogenase (cytochrome): BOQ54_17075.
- Acetaldehyde <=> Acetate. Acetaldehyde + NAD+ + H2O <=> Acetate + NADH + H+ (R00710, EC 1.2.1.3). Catalysed by aldehyde dehydrogenase (NAD+): BOQ54_17645, BOQ54_10980, BOQ54_17310.
- Acetaldehyde <=> Acetate. Acetaldehyde + NADP+ + H2O <=> Acetate + NADPH + H+ (R00711, EC 1.2.1.-). Catalysed by aldehyde dehydrogenase: BOQ54_17160.
- Ethanol <=> Acetaldehyde. Ethanol + NAD+ <=> Acetaldehyde + NADH + H+ (R00754, EC 1.1.1.1). Catalysed by S-(hydroxymethyl)glutathione dehydrogenase / alcohol dehydrogenase: BOQ54_19045; alcohol dehydrogenase, propanol-preferring: BOQ54_08710.
- (R)-S-Lactoylglutathione => (R)-Lactate. (R)-S-Lactoylglutathione + H2O <=> Glutathione + (R)-Lactate (R01736, EC 3.1.2.6). Catalysed by hydroxyacylglutathione hydrolase: BOQ54_00670.
- (R)-Lactaldehyde <=> Methylglyoxal. (R)-Lactaldehyde + NAD+ <=> Methylglyoxal + NADH + H+ (R02527, EC 1.1.1.79). Catalysed by glyoxylate/hydroxypyruvate reductase: BOQ54_16905, BOQ54_16015.
- (R)-S-Lactoylglutathione <=> Methylglyoxal. (R)-S-Lactoylglutathione <=> Glutathione + Methylglyoxal (R02530, EC 4.4.1.5). Catalysed by lactoylglutathione lyase: BOQ54_06700, BOQ54_02900.

Modules complete in this genome:
- Phosphate acetyltransferase-acetate kinase pathway, acetyl-CoA => acetate (M00579)
- Pyruvate oxidation, pyruvate => acetyl-CoA (M00307)
- CAM (Crassulacean acid metabolism), light (M00169)
